Fatty acid degradation in Meyerozyma guilliermondii (strain ATCC 6260 / CBS 566 / DSM 6381 / JCM 1539 / NBRC 10279 / NRRL Y-324)
Subsystem of Path2Models BMID000000141588, a genome-scale metabolic model of Meyerozyma guilliermondii (strain ATCC 6260 / CBS 566 / DSM 6381 / JCM 1539 / NBRC 10279 / NRRL Y-324). It holds 17 reactions and 21 genes.
The model assigns no subsystems; reactions are grouped by the KEGG pathway of their KEGG reaction, so a group may be only a fragment of its pathway. Arrows are two-way because the pipeline did not curate directions.

1. Butanoyl-CoA:oxygen 2-oxidoreductase (MNXR54960_i), EC 1.3.3.6, 1.3.8.1, 1.3.8.7, 1.3.99.-, 1.3.99.2, 1.3.99.3
   H(+) + crotonoyl-CoA(4-) + FADH2 ⇌ H(+) + butanoyl-CoA + FAD  (intracellular)
   Genes: PGUG_00776 or PGUG_00645 or POX1-3 or PGUG_01193

2. butanoyl-CoA:acetyl-CoA C-butanoyltransferase (MNXR343_i), EC 2.3.1.155, 2.3.1.16, 2.3.1.9
   CoA + 3-oxohexanoyl-CoA ⇌ acetyl-CoA(4-) + butanoyl-CoA  (intracellular)
   Genes: ERG10 or POT1 or PGUG_01298

3. Hexanoyl-CoA:acetyl-CoA C-acyltransferase (MNXR344_i), EC 2.3.1.155, 2.3.1.16, 2.3.1.9
   CoA + 3-oxooctanoyl-CoA ⇌ acetyl-CoA(4-) + hexanoyl-CoA  (intracellular)
   Genes: POT1 or PGUG_01298

4. Octanoyl-CoA:acetyl-CoA C-acyltransferase (MNXR345_i), EC 2.3.1.155, 2.3.1.16, 2.3.1.9
   CoA + 3-oxodecanoyl-CoA ⇌ acetyl-CoA(4-) + octanoyl-CoA(4-)  (intracellular)
   Genes: POT1 or PGUG_01298

5. Decanoyl-CoA:acetyl-CoA C-acyltransferase (MNXR346_i), EC 2.3.1.155, 2.3.1.16, 2.3.1.9
   CoA + 3-oxolauroyl-CoA ⇌ acetyl-CoA(4-) + decanoyl-CoA  (intracellular)
   Genes: POT1 or PGUG_01298

6. Lauroyl-CoA:acetyl-CoA C-acyltransferase (MNXR347_i), EC 2.3.1.155, 2.3.1.16, 2.3.1.9
   CoA + 3-oxotetradecanoyl-CoA ⇌ acetyl-CoA(4-) + lauroyl-CoA(4-)  (intracellular)
   Genes: POT1 or PGUG_01298

7. myristoyl-CoA:acetylCoA C-myristoyltransferase (MNXR348_i), EC 2.3.1.155, 2.3.1.16, 2.3.1.9
   CoA + 3-oxopalmitoyl-CoA(4-) ⇌ acetyl-CoA(4-) + myristoyl-CoA(4-)  (intracellular)
   Genes: POT1 or PGUG_01298

8. Acetyl-CoA:acetyl-CoA C-acetyltransferase (MNXR341_i), EC 2.3.1.16, 2.3.1.9
   CoA + acetoacetyl-CoA(4-) ⇌ 2 acetyl-CoA(4-)  (intracellular)
   Genes: ERG10

9. Tetradecanoyl-CoA:(acceptor) 2,3-oxidoreductase (MNXR54965_i), EC 1.3.3.6, 1.3.8.7, 1.3.8.8, 1.3.8.9, 1.3.99.-, 1.3.99.13, 1.3.99.3
   H(+) + myristoyl-CoA(4-) + FAD ⇌ H(+) + FADH2 + trans-tetradec-2-enoyl-CoA  (intracellular)
   Genes: PGUG_00776 or PGUG_00645 or POX1-3 or PGUG_01193 or ETR1

10. Lauroyl-CoA:(acceptor) 2,3-oxidoreductase (MNXR54964_i), EC 1.3.3.6, 1.3.8.7, 1.3.8.8, 1.3.99.-, 1.3.99.13, 1.3.99.3
   H(+) + lauroyl-CoA(4-) + FAD ⇌ H(+) + FADH2 + trans-dodec-2-enoyl-CoA(4-)  (intracellular)
   Genes: PGUG_00776 or PGUG_00645 or POX1-3 or PGUG_01193 or ETR1

11. Decanoyl-CoA:(acceptor) 2,3-oxidoreductase (MNXR54963_i), EC 1.3.3.6, 1.3.8.7, 1.3.8.8, 1.3.99.-, 1.3.99.13, 1.3.99.3
   H(+) + FADH2 + trans-dec-2-enoyl-CoA ⇌ H(+) + decanoyl-CoA + FAD  (intracellular)
   Genes: PGUG_00776 or PGUG_00645 or POX1-3 or PGUG_01193 or ETR1

12. Octanoyl-CoA:oxygen 2-oxidoreductase (MNXR54962_i), EC 1.3.3.6, 1.3.8.7, 1.3.8.8, 1.3.99.-, 1.3.99.13, 1.3.99.3
   H(+) + octanoyl-CoA(4-) + FAD ⇌ H(+) + FADH2 + trans-oct-2-enoyl-CoA  (intracellular)
   Genes: PGUG_00776 or PGUG_00645 or POX1-3 or PGUG_01193 or ETR1

13. Hexanoyl-CoA:(acceptor) 2,3-oxidoreductase (MNXR54961_i), EC 1.3.3.6, 1.3.8.1, 1.3.8.7, 1.3.8.8, 1.3.99.-, 1.3.99.13, 1.3.99.2, 1.3.99.3
   H(+) + FADH2 + trans-hex-2-enoyl-CoA ⇌ H(+) + hexanoyl-CoA + FAD  (intracellular)
   Genes: PGUG_00776 or PGUG_00645 or POX1-3 or PGUG_01193 or ETR1

14. Palmitoyl-CoA:oxygen 2-oxidoreductase (MNXR54966_i), EC 1.3.3.6, 1.3.8.7, 1.3.8.8, 1.3.8.9, 1.3.99.-, 1.3.99.13, 1.3.99.3
   H(+) + palmitoyl-CoA + FAD ⇌ H(+) + FADH2 + (E)-hexadec-2-enoyl-CoA  (intracellular)
   Genes: PGUG_00776 or PGUG_00645 or POX1-3 or PGUG_01193 or ETR1

15. Palmitate:CoA ligase (AMP-forming) (MNXR2003_i), EC 6.2.1.12, 6.2.1.3
   diphosphate(3-) + AMP + palmitoyl-CoA ⇌ palmitate + CoA + ATP  (intracellular)
   Genes: FAA21 or FAA2 or FAA4 or FAA2-3 or PGUG_01454

16. primary_alcohol:NAD+ oxidoreductase (MNXR5765_i), EC 1.1.1.1, 1.1.1.71
   H(+) + NADH(2-) + aldehyde ⇌ NAD(+) + a primary alcohol  (intracellular)
   Genes: ADH2 or PGUG_01479 or PGUG_02240 or FDH3

17. Aldehyde:NAD+ oxidoreductase (MNXR5569_i), EC 1.2.1.3, 1.2.1.5
   H2O + aldehyde + NAD(+) ⇌ 2 H(+) + NADH(2-) + fatty acid anion  (intracellular)
   Genes: PGUG_02417 or PGUG_02735 or ALD5 or PGUG_05452